# Fluorobenzoate degradation - Agrobacterium salinitolerans
KEGG pathway asal00364
Organism: Agrobacterium salinitolerans (Prokaryotes > Bacteria > Alphaproteobacteria > Agrobacterium)
Projected from a reference pathway through KEGG orthologs, so not all of it need apply to this organism.
Only part of this genome's gene assignments is listed here.
Class: Metabolism > Xenobiotics biodegradation and metabolism

[Reactions]
- 2-Bromomaleylacetate => 2-Maleylacetate. 2-Bromomaleylacetate + NADH + H+ <=> 2-Maleylacetate + NAD+ + Bromide (R07781, EC 1.3.1.32). Catalysed by maleylacetate reductase: CFBP5507_11355.
